One subsystem of EMBL GEMs Solirubrobacter soli DSM 22325, a genome-scale metabolic model of Solirubrobacter soli DSM 22325: 3 reactions and 1 gene.
The model file names no subsystems; reactions are grouped by the subsystem or pathway that their identifiers have in BiGG, VMH, KEGG or MetaCyc, so a group may be only a fragment of its pathway.

- Methanesulfonate + O2 + Flavin mononucleotide reduced => Formaldehyde + FMN + H+ + H2O + Sulfite in the cytosol. FmnRD dependent monooxygenase  methanesulfonate, encoded by WP_028062999.1.
- O2 + Flavin mononucleotide reduced + Hexanesulfonate => FMN + H+ + H2O + Sulfite + Hexanal in the cytosol. FMN dependent monooxygenase  hexanesulfonate, encoded by WP_028062999.1.
- O2 + Taurine + Flavin mononucleotide reduced => FMN + H+ + H2O + Sulfite + Aminoacetaldehyde in the cytosol. FMN dependent monooxygenase  taurine, encoded by WP_028062999.1.

Subsystem: Phosphate and sulfur